Solute transport > carrier-mediated transport > potassium/sodium cation transporter (HKT)
Secale cereale, MapMan bin assignment (PLAZA 5.0)

Identifier: 24.2.19
Parent bin: Solute transport > carrier-mediated transport

Genes assigned to this bin (11):
- GWHGASIY030232
- GWHGASIY040589
- GWHGASIY017965
- GWHGASIY034198
- GWHGASIY030233
- GWHGASIY030255
- GWHGASIY010550
- GWHGASIY032226
- GWHGASIY031471
- GWHGASIY042614
- GWHGASIY032225
